Regulon: Araha.1612s0016 targets
Species: Arabidopsis halleri
Database: PlantRegMap
Method: promoter motif matches that lie in conserved elements or pass the FunTFBS conservation filter

Targets with a functional binding site (FunTFBS) (23):
Araha.3034s0045, Araha.11010s0007, Araha.5052s0037, Araha.14286s0002, Araha.10896s0003, Araha.4235s0013, Araha.1871s0004, Araha.10789s0009, Araha.1474s0007, Araha.4851s0005, Araha.6310s0004, Araha.4851s0004, Araha.36352s0004, Araha.29161s0002, Araha.15483s0005, Araha.7305s0005, Araha.2056s0002, Araha.38956s0001, Araha.6790s0006, Araha.5103s0005, Araha.1578s0021, Araha.3287s0003, Araha.10415s0019

Targets with a motif in a conserved element (118):
Araha.0173s0001, Araha.0253s0009, Araha.0368s0009, Araha.0368s0012, Araha.0400s0003, Araha.0602s0008, Araha.0689s0021, Araha.0971s0021, Araha.10424s0001, Araha.10586s0005, Araha.10656s0016, Araha.10657s0001, Araha.10825s0005, Araha.1084s0028, Araha.1084s0029, Araha.1089s0010, Araha.11242s0005, Araha.1138s0024, Araha.11451s0002, Araha.11660s0008, Araha.12057s0004, Araha.1252s0008, Araha.12732s0003, Araha.12795s0001, Araha.1283s0004,
Araha.13055s0001, Araha.13516s0018, Araha.13530s0004, Araha.13660s0004, Araha.13660s0005, Araha.14174s0003, Araha.14387s0012, Araha.1486s0005, Araha.15608s0004, Araha.16804s0016, Araha.17303s0001, Araha.1773s0001, Araha.18444s0003, Araha.18525s0001, Araha.1854s0001, Araha.1854s0009, Araha.18806s0002, Araha.18890s0005, Araha.18996s0001, Araha.20597s0002, Araha.2099s0004, Araha.22310s0002, Araha.22999s0004, Araha.2459s0006, Araha.24867s0012,
Araha.2660s0003, Araha.2674s0005, Araha.2699s0024, Araha.2722s0007, Araha.2722s0008, Araha.2773s0002, Araha.2817s0011, Araha.2878s0007, Araha.28833s0005, Araha.29924s0003, Araha.3034s0041, Araha.31673s0002, Araha.32332s0004, Araha.32519s0003, Araha.3279s0003, Araha.32804s0004, Araha.3284s0022, Araha.34834s0005, Araha.35580s0005, Araha.3702s0008, Araha.38519s0001, Araha.40054s0001, Araha.4260s0003, Araha.4260s0004, Araha.4353s0009,
Araha.4414s0021, Araha.4425s0023, Araha.44914s0001, Araha.4531s0010, Araha.4532s0007, Araha.4583s0005, Araha.4654s0001, Araha.4673s0004, Araha.4673s0005, Araha.4687s0005, Araha.4765s0014, Araha.4860s0006, Araha.49879s0010, Araha.5052s0033, Araha.52435s0002, Araha.5406s0003, Araha.5498s0003, Araha.5498s0004, Araha.5510s0002, Araha.5588s0003, Araha.5599s0008, Araha.6003s0002, Araha.6052s0009, Araha.6174s0018, Araha.6174s0021,
Araha.62294s0002, Araha.6308s0005, Araha.6605s0007, Araha.6616s0006, Araha.7212s0003, Araha.7538s0007, Araha.7578s0004, Araha.7805s0013, Araha.7942s0007, Araha.7989s0003, Araha.8060s0005, Araha.8755s0004, Araha.8819s0010, Araha.9087s0005, Araha.9369s0002, Araha.9536s0005, Araha.9836s0005, Araha.9891s0004
